Lipoprotein biosynthesis (diacylglyceryl transfer) in Alkalithermobacter paradoxus

Class: Protein modification. Proteins placed by automatic annotation (unreviewed entries).

Member: phosphatidylglycerol--prolipoprotein diacylglyceryl transferase (EC 2.5.1.145). Genes: lgt (CLOTH_01300, A0A1V4IA23)
  L-cysteinyl-[prolipoprotein] + a 1,2-diacyl-sn-glycero-3-phospho-(1'-sn-glycerol) = an S-1,2-diacyl-sn-glyceryl-L-cysteinyl-[prolipoprotein] + sn-glycerol 1-phosphate + H(+) [RHEA:56712]
